A KEGG organism pathway
Organism: Erwinia tasmaniensis (Prokaryotes > Bacteria > Enterobacteria > Erwinia)
Genes are placed on KEGG's reference pathway by orthology. The organism may not use every step.

## Genes
  nth (ETA_17800): Endonuclease III [K10773; EC 3.2.2.-, 4.2.99.18]
  ung (ETA_09790): Uracil-DNA-glycosylase [K03648; EC 3.2.2.27]
  mutY (ETA_28460): A/G-specific adenine glycosylase [K03575; EC 3.2.2.31]
  mutM (ETA_00690): Formamidopyrimidine-DNA glycosylase [K10563; EC 3.2.2.23, 4.2.99.18]
  nei (ETA_23100): Endonuclease VIII [K05522; EC 3.2.2.-, 4.2.99.18]
  alkA (ETA_22900): Putative DNA-3-methyladenine glycosidase II [K13529; EC 3.2.2.21]
  tag (ETA_34350): DNA-3-methyladenine glycosylase I [K01246; EC 3.2.2.20]
  mug (ETA_04140): G/U mismatch-specific DNA glycosylase [K03649; EC 3.2.2.28]
  xthA (ETA_15690): Exodeoxyribonuclease III [K01142; EC 3.1.11.2]
  nfo (ETA_12770): Endodeoxyribonuclease IV [K01151; EC 3.1.21.2]
  polA (ETA_00240): DNA polymerase I [K02335; EC 2.7.7.7]
  recJ (ETA_27850): Single-stranded-DNA-specific exonuclease [K07462; EC 3.1.-.-]
  ETA_00440: Putative NAD-dependent DNA ligase [K01972; EC 6.5.1.2]
  lig (ETA_11030): DNA ligase [K01972; EC 6.5.1.2]

Name of this pathway: Base excision repair - Erwinia tasmaniensis
KEGG pathway eta03410
Class: Genetic Information Processing > Replication and repair
